Lactococcus lactis 1064-C11: enzymatic reactions outside pathways, EC 1.2

Source: Lactococcus_lactis_1064_C11_PGDB

Reactions:
- H+ + pyruvate + phosphate + dioxygen => acetyl phosphate + CO2 + hydrogen peroxide (EC 1.2.3.3; 1.2.3.3-RXN)
   enzyme: Pyruvate oxidase, encoded by pox5 (PPHIGDPK_01691)
- palmitoyl-CoA + NADPH + H+ => hexadecanal + coenzyme A + NADP+ (EC 1.2.1.42; RXN-14169)
   enzyme: Fatty acyl-CoA reductase, encoded by acr1_1 (PPHIGDPK_00815), acr1_2 (PPHIGDPK_01212)
- stearoyl-CoA + NADH + H+ => octadecanal + coenzyme A + NAD+ (EC 1.2.1.42; RXN-21950)
   enzyme: Fatty acyl-CoA reductase, encoded by acr1_1 (PPHIGDPK_00815), acr1_2 (PPHIGDPK_01212)
- palmitoyl-CoA + NADH + H+ => hexadecanal + coenzyme A + NAD+ (EC 1.2.1.42; 1.2.1.42-RXN)
   enzyme: Fatty acyl-CoA reductase, encoded by acr1_1 (PPHIGDPK_00815), acr1_2 (PPHIGDPK_01212)
- pyruvate + coenzyme A + an oxidized flavodoxin + H+ <=> acetyl-CoA + CO2 + a reduced flavodoxin (EC 1.2.7.1; PYFLAVOXRE-RXN)
   enzyme: Pyruvate synthase, encoded by por_2 (PPHIGDPK_00917)
